Hydrogen sulfide biosynthesis in Massilia violaceinigra

Class: Sulfur metabolism. Proteins placed by automatic annotation (unreviewed entries).

Sub-pathway: sulfite from sulfate
Step 2 of 3: adenylyl-sulfate kinase (EC 2.7.1.25). Genes: cysC (CR152_13245, A0A2D2DK96)
  adenosine 5'-phosphosulfate + ATP = 3'-phosphoadenylyl sulfate + ADP + H(+) [RHEA:24152]
